EMBL GEMs Acetobacter pasteurianus subsp ascendens LMG 1590: genome-scale metabolic model of Acetobacter pasteurianus subsp ascendens LMG 1590
Built automatically with CarveMe from the RefSeq genome (Machado et al. 2018, PMID 30192979).

The model has 1314 reactions, 1015 metabolites and 559 genes. Metabolites by compartment: cytosol 717, periplasm 186, extracellular space 112.
The model file names no subsystems; reactions are grouped by the subsystem or pathway that their identifiers have in BiGG, VMH, KEGG or MetaCyc, so a group may be only a fragment of its pathway.

Subsystems (reactions, genes):
- Cofactor and Prosthetic Group Biosynthesis: 127, 102
- Glycerophospholipid metabolism: 115, 12
- Exchange and demand reactions: 112, 0
- Transport, Inner Membrane: 111, 26
- Cell Envelope Biosynthesis: 103, 37
- Transport, Outer Membrane Porin: 63, 3
- Nucleotide Salvage Pathway: 59, 29
- Alternate Carbon Metabolism: 48, 38
- Lipopolysaccharide Biosynthesis / Recycling: 43, 15
- Transport: 38, 24
- Transport, extracellular: 33, 15
- Inorganic Ion Transport and Metabolism: 32, 26
- Arginine and proline metabolism: 28, 23
- Oxidative Phosphorylation: 26, 27
- Membrane Lipid Metabolism: 25, 11
- Purine and Pyrimidine Biosynthesis: 20, 19
- Tyrosine, Tryptophan, and Phenylalanine Metabolism: 20, 21
- Valine, leucine, and isoleucine metabolism: 15, 12
- Glycolysis / Gluconeogenesis: 14, 14
- Transport, Outer Membrane: 13, 4
- Murein Recycling: 13, 7
- Pyruvate metabolism: 13, 13
- Threonine and Lysine Metabolism: 13, 14
- Histidine metabolism: 12, 12
- Murein Biosynthesis: 12, 5
- Cysteine Metabolism: 11, 16
- PHAs Metabolism: 10, 1
- Methionine Metabolism: 10, 10
- Citric Acid Cycle: 9, 7
- Glycine and Serine Metabolism: 9, 7
- Folate Metabolism: 9, 7
- Reactions with no subsystem: 9, 9
- Pentose phosphate pathway: 9, 9
- Nitrogen metabolism: 8, 7
- Lysine metabolism: 6, 5
- Alanine and Aspartate Metabolism: 5, 7
- Fatty acid activation: 5, 1
- Methylglyoxal Metabolism: 4, 6
- Vitamins and Cofactor Biosynthesis: 4, 3
- Central Metabolism: 4, 4
- 4 hydroxyphenylacetate catabolism: 3, 2
- Fatty Acid Degradation: 3, 2
- TCA cycle: 3, 3
- Folate biosynthesis: 3, 2
- Pyrimidine catabolism: 3, 1
- Polyprenyl Metabolism: 3, 2
- Fatty Acid Metabolism: 3, 1
- Galactose metabolism: 3, 0
- Glutamate metabolism: 3, 4
- Glycine, serine, alanine, and threonine metabolism: 3, 3
- Anaplerotic Reactions: 3, 3
- Nucleotides and nucleic acids: 3, 6
- Tyrosine metabolism: 2, 0
- Butanoate metabolism: 2, 2
- Nucleotide Metabolism: 2, 2
- Nucleotides: 2, 3
- Alanine, aspartate and glutamate metabolism: 2, 1
- Aromatic Compound degradation: 2, 0
- Purine metabolism: 2, 0
- Pyrimidine metabolism: 2, 2
- Riboflavin metabolism: 2, 2
- Glyoxylate Metabolism: 2, 3
- Amino acids and related molecules: 2, 2
- Biomass and maintenance functions: 2, 2
- Respiration: 2, 2
- Pentose and glucuronate interconversions: 2, 1
- Carbohydrate Metabolism: 1, 1
- Propanoate metabolism: 1, 1
- Coenzymes and prosthetic groups: 1, 1
- Purine metabolism (De novo): 1, 2
- Glycerolipid metabolism: 1, 1
- Sulfur metabolism: 1, 1
- Other Amino Acid Metabolism: 1, 1
- Secondary transporters: 1, 0
- Tetrahydrobiopterin: 1, 1
- Energy Metabolism: 1, 0
- Carbohydrates and related molecules: 1, 1
- Glycolysis: 1, 2
- Calvin cycle/Pentose phosphate pathway: 1, 1
- Glutathione metabolism: 1, 1
- Citrate cycle (TCA cycle): 1, 1
- NAD Metabolism: 1, 1
- Other: 1, 0
- Nitrite metabolism: 1, 1
- Arabinogalactan biosynthesis: 1, 1
- Amino Acid Metabolism: 1, 1
- Homogentisate Pathway: 1, 0
- Vitamin B6 metabolism: 1, 2
- Pyridoxine Metabolism: 1, 1
- PEP-dependent transporter: 1, 0
- Oxidoreduction of electron transfer metabolites: 1, 1
- Cofactor and Prosthetic Group Metabolism: 1, 3
- Nucleotide interconversion: 1, 0
- Starch and sucrose metabolism: 1, 1
- UREA CYCLE: 1, 7
- Aromatic Compounds Degradation, B Ketoadipate pathway: 1, 2

Biomass reaction Biomass reaction: 0.000215957 10-Formyltetrahydrofolate + 0.497466 L-Alanine + 0.000215957 S-Adenosyl-L-methionine + 0.286451 L-Arginine + 0.233442 L-Asparagine + 0.233442 L-Aspartate + 52.4155 ATP + 0.00504062 Calcium + 0.00504062 Chloride + 0.000557809 Coenzyme A + 9.68419e-05 Co2+ + 0.129292 CTP + 0.000686609 Cu2+ + 0.0886878 L-Cysteine + 0.0253397 DATP + 0.0261638 DCTP + 0.0261638 DGTP + 0.0253397 DTTP + 0.000215957 Flavin adenine dinucleotide oxidized + 0.00650293 Fe2+ + 0.00756142 Fe3+ + 0.254849 L-Glutamine + 0.254849 L-Glutamate + 0.59329 Glycine + 0.208303 GTP + 47.0666 H2O + 0.0917461 L-Histidine + 0.281354 L-Isoleucine + 0.189029 Potassium + 0.436303 L-Leucine + 0.332324 L-Lysine + 0.148832 L-Methionine + 0.00840103 Magnesium + 0.000215957 5,10-Methylenetetrahydrofolate + 0.000669178 Mn2+ + 9.68419e-05 Menaquinol 8 + 0.00177318 Nicotinamide adenine dinucleotide + 0.000432883 Nicotinamide adenine dinucleotide phosphate + 0.179414 L-Phenylalanine + 0.214074 L-Proline + 0.000215957 Pyridoxal 5'-phosphate + 0.000215957 Riboflavin + 0.208977 L-Serine + 0.004201 Sulfate + 0.000215957 5,6,7,8-Tetrahydrofolate + 0.000215957 Thiamine diphosphate + 0.245675 L-Threonine + 0.0550478 L-Tryptophan + 0.133541 L-Tyrosine + 0.0968419 Undecaprenyl-diphospho-N-acetylmuramoyl-(N-acetylglucosamine)-L-ala-D-glu-meso-2,6-diaminopimeloyl-D-ala-D-ala + 0.139553 UTP + 0.409798 L-Valine + 0.000330231 Zinc => 52.2462 ADP + 52.2462 H+ + 52.242 Phosphate + 0.749462 Diphosphate